EMBL GEMs Gulosibacter molinativorax DSM 13485: Transport, extracellular
Organism: Gulosibacter molinativorax DSM 13485
43 reactions and 27 genes.
The model file names no subsystems; reactions are grouped by the subsystem or pathway that their identifiers have in BiGG, VMH, KEGG or MetaCyc, so a group may be only a fragment of its pathway.

1. 4 aminobutyrate reversible transport in via proton symport
   4-Aminobutanoate [extracellular space] + H+ [extracellular space] ⇌ 4-Aminobutanoate [cytosol] + H+ [cytosol]
   Genes: WP_051267171.1

2. Acetaldehyde reversible transport
   Acetaldehyde [extracellular space] ⇌ Acetaldehyde [cytosol]
   Genes: none (spontaneous)

3. N-acetylneuraminate proton symport
   N-Acetylneuraminate [extracellular space] + H+ [extracellular space] → N-Acetylneuraminate [cytosol] + H+ [cytosol]
   Genes: WP_051266395.1

4. 2 oxoglutarate reversible transport via symport
   2-Oxoglutarate [extracellular space] + H+ [extracellular space] ⇌ 2-Oxoglutarate [cytosol] + H+ [cytosol]
   Genes: WP_026937068.1

5. L alanine reversible transport via proton symport
   L-Alanine [extracellular space] + H+ [extracellular space] ⇌ L-Alanine [cytosol] + H+ [cytosol]
   Genes: WP_051266574.1 or WP_051267196.1

6. Alanine-Sodium symporter
   L-Alanine [extracellular space] + Sodium [extracellular space] → L-Alanine [cytosol] + Sodium [cytosol]
   Genes: WP_051266574.1

7. L arganine reversible transport via proton symport
   L-Arginine [extracellular space] + H+ [extracellular space] → L-Arginine [cytosol] + H+ [cytosol]
   Genes: WP_084147291.1 or (WP_026935944.1 and WP_084147291.1)

8. ARGtiDF
   L-Arginine [extracellular space] ⇌ L-Arginine [cytosol]
   Genes: WP_026935944.1

9. Butyrate transport via proton symport, reversible
   Butyrate (n-C4:0) [extracellular space] + H+ [extracellular space] ⇌ Butyrate (n-C4:0) [cytosol] + H+ [cytosol]

10. Benzoate transport (diffusion)
   Benzoate [extracellular space] ⇌ Benzoate [cytosol]
   Genes: none (spontaneous)

11. CAATPS
   ATP [cytosol] + 2 Calcium [cytosol] + H2O [cytosol] → ADP [cytosol] + Phosphate [cytosol] + 2 Calcium [extracellular space] + H+ [extracellular space]
   Genes: WP_051266871.1

12. Lysine/Cadaverine antiporter
   1,5-Diaminopentane [cytosol] + H+ [extracellular space] + L-Lysine [extracellular space] → H+ [cytosol] + L-Lysine [cytosol] + 1,5-Diaminopentane [extracellular space]

13. LYStiDF
   L-Lysine [extracellular space] ⇌ L-Lysine [cytosol]
   Genes: WP_026935944.1

14. Choline transport via proton symport
   Choline [extracellular space] + H+ [extracellular space] ⇌ Choline [cytosol] + H+ [cytosol]
   Genes: WP_051266104.1 or WP_051267039.1

15. CO2 transporter via diffusion
   CO2 [extracellular space] ⇌ CO2 [cytosol]
   Genes: none (spontaneous)

16. Cytidine transport in via sodium symport
   Cytidine [extracellular space] + Sodium [extracellular space] → Cytidine [cytosol] + Sodium [cytosol]

17. Deoxyadenosine transport in via proton symport
   Deoxyadenosine [extracellular space] + H+ [extracellular space] → Deoxyadenosine [cytosol] + H+ [cytosol]
   Genes: WP_084147364.1

18. Deoxyuridine transport in via proton symport
   Deoxyuridine [extracellular space] + H+ [extracellular space] → Deoxyuridine [cytosol] + H+ [cytosol]

19. Ethanolamine transport via diffusion  extracellular
   Ethanolamine [extracellular space] ⇌ Ethanolamine [cytosol]

20. Glyceraldehyde facilitated diffusion
   D-Glyceraldehyde [extracellular space] ⇌ D-Glyceraldehyde [cytosol]
   Genes: WP_035733033.1

21. Glycerol transport via channel
   Glycerol [cytosol] ⇌ Glycerol [extracellular space]
   Genes: WP_035733033.1

22. Glycine reversible transport via proton symport
   Glycine [extracellular space] + H+ [extracellular space] ⇌ Glycine [cytosol] + H+ [cytosol]
   Genes: WP_051266574.1 or WP_051267196.1

23. Guanosine transport in via proton symport
   Guanosine [extracellular space] + H+ [extracellular space] → Guanosine [cytosol] + H+ [cytosol]
   Genes: WP_084147364.1

24. Guanine reversible transport via proton symport
   Guanine [extracellular space] + H+ [extracellular space] → Guanine [cytosol] + H+ [cytosol]
   Genes: WP_051267077.1

25. H2O transport via diffusion
   H2O [extracellular space] ⇌ H2O [cytosol]
   Genes: WP_035731793.1 (can also be spontaneous)

26. H2St
   Hydrogen sulfide [extracellular space] ⇌ Hydrogen sulfide [cytosol]
   Genes: none (spontaneous)

27. Hypoxanthine reversible transport via proton symport
   H+ [extracellular space] + Hypoxanthine [extracellular space] → H+ [cytosol] + Hypoxanthine [cytosol]
   Genes: WP_051267077.1

28. Potassium reversible transport  via proton symport
   H+ [extracellular space] + Potassium [extracellular space] → H+ [cytosol] + Potassium [cytosol]
   Genes: WP_026937343.1 or WP_026937528.1 or (WP_026937528.1 and WP_051267168.1)

29. L lactate reversible transport via proton symport
   H+ [extracellular space] + L-Lactate [extracellular space] ⇌ H+ [cytosol] + L-Lactate [cytosol]

30. Sodium proton antiporter  HNA is 11
   Sodium [cytosol] + H+ [extracellular space] → H+ [cytosol] + Sodium [extracellular space]
   Genes: WP_026936782.1 or WP_026937185.1 or WP_026937186.1 or WP_026937739.1 or WP_051266979.1

31. Sodium proton antiporter (H:NA is 1.5)
   2 Sodium [cytosol] + 3 H+ [extracellular space] → 3 H+ [cytosol] + 2 Sodium [extracellular space]
   Genes: WP_026936782.1

32. Ammonia reversible transport
   Ammonium [extracellular space] ⇌ Ammonium [cytosol]
   Genes: WP_026936076.1 (can also be spontaneous)

33. NO transport (diffusion)
   Nitric oxide [extracellular space] ⇌ Nitric oxide [cytosol]

34. O2 transport  diffusion
   O2 [extracellular space] ⇌ O2 [cytosol]
   Genes: none (spontaneous)

35. Pantothenate reversible transport via proton symport
   H+ [extracellular space] + (R)-Pantothenate [extracellular space] ⇌ H+ [cytosol] + (R)-Pantothenate [cytosol]
   Genes: WP_026937282.1

36. L proline reversible transport via proton symport
   H+ [extracellular space] + L-Proline [extracellular space] ⇌ H+ [cytosol] + L-Proline [cytosol]
   Genes: WP_084147561.1

37. Spermidine transport out via proton antiport
   Spermidine [cytosol] + H+ [extracellular space] → H+ [cytosol] + Spermidine [extracellular space]
   Genes: WP_084147455.1

38. Thiamine transport in via proton symport
   H+ [extracellular space] + Thiamin [extracellular space] → H+ [cytosol] + Thiamin [cytosol]

39. Urea transport via facilitate diffusion
   Urea [extracellular space] ⇌ Urea [cytosol]
   Genes: WP_035733033.1

40. Uridine transport in via sodium symport
   Sodium [extracellular space] + Uridine [extracellular space] → Sodium [cytosol] + Uridine [cytosol]

41. Xanthosine transport in via proton symport
   H+ [extracellular space] + Xanthosine [extracellular space] ⇌ H+ [cytosol] + Xanthosine [cytosol]
   Genes: WP_084147364.1

42. Ornithine transport via diffusion
   Ornithine [extracellular space] ⇌ Ornithine [cytosol]
   Genes: WP_026935944.1

43. Putrescine/ornithine antiporter
   Ornithine [cytosol] + Putrescine [extracellular space] ⇌ Putrescine [cytosol] + Ornithine [extracellular space]
   Genes: WP_026937596.1